Pathway: Caprolactam degradation - Burkholderia humptydooensis FDAARGOS_899
KEGG pathway bhg00930
Organism: Burkholderia humptydooensis FDAARGOS_899 (Prokaryotes > Bacteria > Betaproteobacteria > Burkholderia)
Projected from a reference pathway through KEGG orthologs, so not all of it need apply to this organism.
Class: Metabolism > Xenobiotics biodegradation and metabolism

Reactions:
* epsilon-Caprolactone => 6-Hydroxyhexanoic acid. epsilon-Caprolactone + H2O <=> 6-Hydroxyhexanoic acid (R03751, EC 3.1.1.17). Catalysed by gluconolactonase: I6G56_29445.
* 5-Carboxy-2-pentenoyl-CoA => (3S)-3-Hydroxyadipyl-CoA. 5-Carboxy-2-pentenoyl-CoA + H2O <=> (3S)-3-Hydroxyadipyl-CoA (R06942, EC 4.2.1.17). Catalysed by enoyl-CoA hydratase: I6G56_18040; 3-hydroxyacyl-CoA dehydrogenase / enoyl-CoA hydratase / 3-hydroxybutyryl-CoA epimerase: I6G56_01810.
* (3S)-3-Hydroxyadipyl-CoA => 3-Oxoadipyl-CoA. (3S)-3-Hydroxyadipyl-CoA + NAD+ <=> 3-Oxoadipyl-CoA + NADH + H+ (R06941, EC 1.1.1.35). Catalysed by 3-hydroxyacyl-CoA dehydrogenase / enoyl-CoA hydratase / 3-hydroxybutyryl-CoA epimerase: I6G56_01810.
* Cyclohexyl isocyanide => N-Cyclohexylformamide. N-Cyclohexylformamide <=> Cyclohexyl isocyanide + H2O (R05771, EC 4.2.1.103). Catalysed by cyclohexyl-isocyanide hydratase: I6G56_27295.
* Cyclohexane => Cyclohexanol. Cyclohexane + Oxygen + NADH + H+ <=> Cyclohexanol + NAD+ + H2O (R06945, EC 1.14.15.3). Catalysed by alkane 1-monooxygenase: I6G56_13960.

Other genes on the map:
* I6G56_01245: alpha/beta hydrolase
* I6G56_04300: alpha/beta hydrolase
